Organism: Photobacterium galatheae. Proteins placed by automatic annotation (unreviewed entries).

Member: pyruvate, water dikinase (EC 2.7.9.2). Genes: EA58_10845 (A0A066RMD8), EA58_10910 (A0A066RUY5)
  pyruvate + ATP + H2O = phosphoenolpyruvate + AMP + phosphate + 2 H(+) [RHEA:11364]
Member: glucose-6-phosphate isomerase (EC 5.3.1.9). Genes: pgi (EA58_17585, A0A066RJ08)
  alpha-D-glucose 6-phosphate = beta-D-fructose 6-phosphate [RHEA:11816]
Member: triose-phosphate isomerase (EC 5.3.1.1). Genes: tpiA (EA58_16120, A0A066RJP0)
  D-glyceraldehyde 3-phosphate = dihydroxyacetone phosphate [RHEA:18585]
Member: phosphoenolpyruvate carboxykinase (ATP) (EC 4.1.1.49). Genes: pckA (EA58_07985, A0A066RXQ1)
  oxaloacetate + ATP = phosphoenolpyruvate + ADP + CO2 [RHEA:18617]

Pathway: gluconeogenesis (carbohydrate biosynthesis) in Photobacterium galatheae.
